Organism: Hydrogenispora ethanolica. Proteins placed by automatic annotation (unreviewed entries).

Sub-pathway: D-glyceraldehyde 3-phosphate and glycerone phosphate from D-tagatose 6-phosphate
Step 1 of 2: tagatose-6-phosphate kinase (EC 2.7.1.144). Genes: EDC14_100798 (A0A4R1RXZ2), rbsK (EDC14_100451, A0A4R1S4E5), EDC14_100231 (A0A4R1SA23), EDC14_1002228 (A0A4R1SAS3), EDC14_1001306 (A0A4R1SBX0)
  D-tagatofuranose 6-phosphate + ATP = D-tagatofuranose 1,6-bisphosphate + ADP + H(+) [RHEA:12420]

Pathway: D-tagatose 6-phosphate degradation (carbohydrate metabolism) in Hydrogenispora ethanolica.
